A KEGG organism pathway
Organism: Mannheimia bovis (Prokaryotes > Bacteria > other Gammaproteobacteria > Mannheimia)
The steps and any description are KEGG's general ones. This genome's genes are matched to them by orthology.

## Genes
nth (ICJ55_08910): endonuclease III [K10773; EC 3.2.2.-, 4.2.99.18]
ung (ICJ55_09225): uracil-DNA glycosylase [K03648; EC 3.2.2.27]
mutY (ICJ55_01655): A/G-specific adenine glycosylase [K03575; EC 3.2.2.31]
mutM (ICJ55_03400): bifunctional DNA-formamidopyrimidine glycosylase/DNA-(apurinic or apyrimidinic site) lyase [K10563; EC 3.2.2.23, 4.2.99.18]
ICJ55_00880: DNA-3-methyladenine glycosylase I [K01246; EC 3.2.2.20]
xthA (ICJ55_10145): exodeoxyribonuclease III [K01142; EC 3.1.11.2]
nfo (ICJ55_09245): deoxyribonuclease IV [K01151; EC 3.1.21.2]
polA (ICJ55_08595): DNA polymerase I [K02335; EC 2.7.7.7]
recJ (ICJ55_08495): single-stranded-DNA-specific exonuclease RecJ [K07462; EC 3.1.-.-]
ligA (ICJ55_10530): NAD-dependent DNA ligase LigA [K01972; EC 6.5.1.2]

The pathway described above: Base excision repair - Mannheimia bovis
KEGG pathway mbos03410
Class: Genetic Information Processing > Replication and repair

Base excision repair (BER) is the predominant DNA damage repair pathway for the processing of small base lesions, derived from oxidation and alkylation damages. BER is normally defined as DNA repair initiated by lesion-specific DNA glycosylases and completed by either of the two sub-pathways: short-patch BER where only one nucleotide is replaced and long-patch BER where 2-13 nucleotides are replaced. Each sub-pathway of BER relies on the formation of protein complexes that assemble at the site of the DNA lesion and facilitate repair in a coordinated fashion. This process of complex formation appears to provide an increase in specificity and efficiency to the BER pathway, thereby facilitating the maintenance of genome integrity by preventing the accumulation of highly toxic repair intermediates.
